Tricarboxylic acid cycle in Pseudochrobactrum asaccharolyticum

Class: Carbohydrate metabolism. Proteins placed by automatic annotation (unreviewed entries).

Sub-pathway: isocitrate from oxaloacetate
Step 1 of 2: citrate synthase (unknown stereospecificity) (EC 2.3.3.16); citrate (Si)-synthase (EC 2.3.3.1). Genes: DFR47_101643 (A0A366EC40)
  oxaloacetate + acetyl-CoA + H2O = citrate + CoA + H(+) [RHEA:16845]
Step 1 of 2: citrate synthase (unknown stereospecificity) (EC 2.3.3.16); citrate (Si)-synthase (EC 2.3.3.1); 2-methylcitrate synthase (EC 2.3.3.5). Genes: DFR47_103411 (A0A366E0L6)
  oxaloacetate + acetyl-CoA + H2O = citrate + CoA + H(+) [RHEA:16845]
  propanoyl-CoA + oxaloacetate + H2O = (2S,3S)-2-methylcitrate + CoA + H(+) [RHEA:23780]
Step 2 of 2: aconitate hydratase (EC 4.2.1.3); 2-methylisocitrate dehydratase (EC 4.2.1.99). Genes: DFR47_102416 (A0A366E5I4)
  citrate = D-threo-isocitrate [RHEA:10336]
  (2S,3R)-3-hydroxybutane-1,2,3-tricarboxylate = 2-methyl-cis-aconitate + H2O [RHEA:17941]

Sub-pathway: succinate from succinyl-CoA (ligase route)
Step 1 of 1: succinate--CoA ligase (ADP-forming) (EC 6.2.1.5); succinate--CoA ligase (GDP-forming) (EC 6.2.1.4). Genes: sucD (DFR47_102658, A0A366E6C3)
  succinate + ATP + CoA = succinyl-CoA + ADP + phosphate [RHEA:17661]
  GTP + succinate + CoA = succinyl-CoA + GDP + phosphate [RHEA:22120]
Step 1 of 1: succinate--CoA ligase (ADP-forming) (EC 6.2.1.5); succinate--CoA ligase (GDP-forming) (EC 6.2.1.4); malate--CoA ligase (EC 6.2.1.9). Genes: sucC (DFR47_102659, A0A366E8Y2)
  succinate + ATP + CoA = succinyl-CoA + ADP + phosphate [RHEA:17661]
  GTP + succinate + CoA = succinyl-CoA + GDP + phosphate [RHEA:22120]
  (S)-malate + ATP + CoA = (S)-malyl-CoA + ADP + phosphate [RHEA:26193]

Sub-pathway: fumarate from succinate (eukaryal route)
Step 1 of 1: succinate dehydrogenase (EC 1.3.5.1). Genes: DFR47_102688 (A0A366E6F3), DFR47_102689 (A0A366E911)
  a quinone + succinate = fumarate + a quinol [RHEA:40523]

Sub-pathway: (S)-malate from fumarate
Step 1 of 1: fumarate hydratase (EC 4.2.1.2). Genes: fumC (DFR47_101122, A0A366E8W1)
  (S)-malate = fumarate + H2O [RHEA:12460]

Not placed at a step:
Other members. Genes: DFR47_102687 (A0A366E684)
